A KEGG organism pathway
Organism: Cucumis sativus (cucumber) (Eukaryotes > Plants > Eudicots > Cucumber family)
Projected from a reference pathway through KEGG orthologs, so not all of it need apply to this organism.

## Reaction sequence 1
1) Phytyl diphosphate + Homogentisate => 2-Methyl-6-phytylquinol. Phytyl diphosphate + Homogentisate <=> 2-Methyl-6-phytylquinol + Diphosphate + CO2 (R07500, EC 2.5.1.115). Catalysed by homogentisate phytyltransferase / homogentisate geranylgeranyltransferase: 101221791.
2) 2-Methyl-6-phytylquinol => 2,3-Dimethyl-5-phytylquinol. 2-Methyl-6-phytylquinol + S-Adenosyl-L-methionine <=> 2,3-Dimethyl-5-phytylquinol + S-Adenosyl-L-homocysteine (R07501, EC 2.1.1.295). Catalysed by MPBQ/MSBQ methyltransferase: 101218864.
3) 2,3-Dimethyl-5-phytylquinol <=> gamma-Tocopherol (R07502, EC 5.5.1.24). Catalysed by tocopherol cyclase: 101206720.
4) gamma-Tocopherol => alpha-Tocopherol. S-Adenosyl-L-methionine + gamma-Tocopherol <=> S-Adenosyl-L-homocysteine + alpha-Tocopherol (R07236, EC 2.1.1.95). Catalysed by tocopherol O-methyltransferase: 101205148.
5) From the product of step 1: 2-Methyl-6-phytylquinol <=> delta-Tocopherol (R07503, EC 5.5.1.24). Catalysed by tocopherol cyclase: 101206720.
6) delta-Tocopherol => beta-Tocopherol. delta-Tocopherol + S-Adenosyl-L-methionine <=> beta-Tocopherol + S-Adenosyl-L-homocysteine (R07504, EC 2.1.1.95). Catalysed by tocopherol O-methyltransferase: 101205148.
7) From the substrate of step 1: Geranylgeranyl diphosphate + Homogentisate => 6-Geranylgeranyl-2-methylbenzene-1,4-diol. Geranylgeranyl diphosphate + Homogentisate <=> Diphosphate + 6-Geranylgeranyl-2-methylbenzene-1,4-diol + CO2 (R10708, EC 2.5.1.116). Catalysed by homogentisate phytyltransferase / homogentisate geranylgeranyltransferase: 101221791.
8) 6-Geranylgeranyl-2-methylbenzene-1,4-diol => 6-Geranylgeranyl-2,3-dimethylbenzene-1,4-diol. S-Adenosyl-L-methionine + 6-Geranylgeranyl-2-methylbenzene-1,4-diol <=> S-Adenosyl-L-homocysteine + 6-Geranylgeranyl-2,3-dimethylbenzene-1,4-diol (R10710, EC 2.1.1.295). Catalysed by MPBQ/MSBQ methyltransferase: 101218864.
9) 6-Geranylgeranyl-2,3-dimethylbenzene-1,4-diol => gamma-Tocotrienol. gamma-Tocotrienol <=> 6-Geranylgeranyl-2,3-dimethylbenzene-1,4-diol (R10624, EC 5.5.1.24). Catalysed by tocopherol cyclase: 101206720.
10) gamma-Tocotrienol => alpha-Tocotrienol. S-Adenosyl-L-methionine + gamma-Tocotrienol <=> S-Adenosyl-L-homocysteine + alpha-Tocotrienol (R10491, EC 2.1.1.95). Catalysed by tocopherol O-methyltransferase: 101205148.
11) From the product of step 7: 6-Geranylgeranyl-2-methylbenzene-1,4-diol => delta-Tocotrienol. delta-Tocotrienol <=> 6-Geranylgeranyl-2-methylbenzene-1,4-diol (R10623, EC 5.5.1.24). Catalysed by tocopherol cyclase: 101206720.
12) delta-Tocotrienol => beta-Tocotrienol. S-Adenosyl-L-methionine + delta-Tocotrienol <=> S-Adenosyl-L-homocysteine + beta-Tocotrienol (R10492, EC 2.1.1.95). Catalysed by tocopherol O-methyltransferase: 101205148.

## Reaction sequence 2 (genes listed for only part of it)
1) Chorismate <=> Isochorismate (R01717, EC 5.4.4.2). Catalysed by menaquinone-specific isochorismate synthase: 101218602; isochorismate synthase / 2-succinyl-5-enolpyruvyl-6-hydroxy-3-cyclohexene-1-carboxylate synthase / 2-succinyl-6-hydroxy-2,4-cyclohexadiene-1-carboxylate synthase / o-succinylbenzoate synthase: 101217012.
2) Isochorismate => 2-Succinyl-5-enolpyruvyl-6-hydroxy-3-cyclohexene-1-carboxylate. Isochorismate + 2-Oxoglutarate <=> 2-Succinyl-5-enolpyruvyl-6-hydroxy-3-cyclohexene-1-carboxylate + CO2 (R08165, EC 2.2.1.9). Catalysed by isochorismate synthase / 2-succinyl-5-enolpyruvyl-6-hydroxy-3-cyclohexene-1-carboxylate synthase / 2-succinyl-6-hydroxy-2,4-cyclohexadiene-1-carboxylate synthase / o-succinylbenzoate synthase: 101217012.
3) 2-Succinyl-5-enolpyruvyl-6-hydroxy-3-cyclohexene-1-carboxylate => (1R,6R)-6-Hydroxy-2-succinylcyclohexa-2,4-diene-1-carboxylate. 2-Succinyl-5-enolpyruvyl-6-hydroxy-3-cyclohexene-1-carboxylate <=> (1R,6R)-6-Hydroxy-2-succinylcyclohexa-2,4-diene-1-carboxylate + Pyruvate (R08166, EC 4.2.99.20). Catalysed by isochorismate synthase / 2-succinyl-5-enolpyruvyl-6-hydroxy-3-cyclohexene-1-carboxylate synthase / 2-succinyl-6-hydroxy-2,4-cyclohexadiene-1-carboxylate synthase / o-succinylbenzoate synthase: 101217012.
4) (1R,6R)-6-Hydroxy-2-succinylcyclohexa-2,4-diene-1-carboxylate => 2-Succinylbenzoate. 2-Succinylbenzoate + H2O <=> (1R,6R)-6-Hydroxy-2-succinylcyclohexa-2,4-diene-1-carboxylate (R04031, EC 4.2.1.113). Catalysed by isochorismate synthase / 2-succinyl-5-enolpyruvyl-6-hydroxy-3-cyclohexene-1-carboxylate synthase / 2-succinyl-6-hydroxy-2,4-cyclohexadiene-1-carboxylate synthase / o-succinylbenzoate synthase: 101217012.
5) 2-Succinylbenzoate => 2-Succinylbenzoyl-CoA. ATP + 2-Succinylbenzoate + CoA <=> AMP + Diphosphate + 2-Succinylbenzoyl-CoA (R04030, EC 6.2.1.26). Catalysed by o-succinylbenzoate---CoA ligase: 101212842.
6) 2-Succinylbenzoyl-CoA <=> 1,4-Dihydroxy-2-naphthoyl-CoA. 2-Succinylbenzoyl-CoA <=> 1,4-Dihydroxy-2-naphthoyl-CoA + H2O (R07263, EC 4.1.3.36). Catalysed by naphthoate synthase: 101216706.
7) 1,4-Dihydroxy-2-naphthoyl-CoA => 1,4-Dihydroxy-2-naphthoate. 1,4-Dihydroxy-2-naphthoyl-CoA + H2O <=> 1,4-Dihydroxy-2-naphthoate + CoA (R07262, EC 3.1.2.28). Catalysed by 1,4-dihydroxy-2-naphthoyl-CoA hydrolase: 101206950, 101207188.
8) 1,4-Dihydroxy-2-naphthoate => 2-Carboxy-1,4-naphthoquinone. Reaction R12254. No gene is listed for this step.
9) 2-Carboxy-1,4-naphthoquinone + Phytyl diphosphate => 2-Phytyl-1,4-naphthoquinone. Phytyl diphosphate + 2-Carboxy-1,4-naphthoquinone <=> 2-Phytyl-1,4-naphthoquinone + Diphosphate + CO2 (R12255, EC 2.5.1.130). Catalysed by 2-carboxy-1,4-naphthoquinone phytyltransferase: 101221829.
10) 2-Phytyl-1,4-naphthoquinone => Demethylphylloquinol. 2-Phytyl-1,4-naphthoquinone + NADPH + H+ <=> Demethylphylloquinol + NADP+ (R11061, EC 1.6.5.12). Catalysed by demethylphylloquinone reductase: 101223053.
11) Demethylphylloquinol => Phylloquinol. Demethylphylloquinol + S-Adenosyl-L-methionine <=> Phylloquinol + S-Adenosyl-L-homocysteine (R04994, EC 2.1.1.329). Catalysed by demethylphylloquinol methyltransferase: 101208642.

## Reaction sequence 3
1) Homogentisate + all-trans-Nonaprenyl diphosphate => 2-Methyl-6-solanyl-1,4-benzoquinol. Homogentisate + all-trans-Nonaprenyl diphosphate <=> 2-Methyl-6-solanyl-1,4-benzoquinol + Diphosphate + CO2 (R08782, EC 2.5.1.117). Catalysed by homogentisate solanesyltransferase: 101215738, 101215980.
2) 2-Methyl-6-solanyl-1,4-benzoquinol => Plastoquinol-9. S-Adenosyl-L-methionine + 2-Methyl-6-solanyl-1,4-benzoquinol <=> S-Adenosyl-L-homocysteine + Plastoquinol-9 (R10709, EC 2.1.1.295). Catalysed by MPBQ/MSBQ methyltransferase: 101218864.

## Reaction sequence 4 (genes listed for only part of it)
1) 4-Hydroxybenzoate + all-trans-Polyprenyl diphosphate => 4-Hydroxy-3-polyprenylbenzoate. all-trans-Polyprenyl diphosphate + 4-Hydroxybenzoate <=> 4-Hydroxy-3-polyprenylbenzoate + Diphosphate (R05000, EC 2.5.1.39). Catalysed by 4-hydroxybenzoate polyprenyltransferase: 101222189.
2) 4-Hydroxy-3-polyprenylbenzoate => 3,4-Dihydroxy-5-polyprenylbenzoate. 4-Hydroxy-3-polyprenylbenzoate + 2 Reduced [2Fe-2S] ferredoxin + Oxygen + 2 H+ <=> 3,4-Dihydroxy-5-polyprenylbenzoate + 2 Oxidized [2Fe-2S] ferredoxin + H2O (R08770, EC 1.14.15.45). Catalysed by 4-hydroxy-3-polyprenylbenzoate 5-hydroxylase / 2-methoxy-6-polyprenylphenol 4-hydroxylase: 101214174.
3) 3,4-Dihydroxy-5-polyprenylbenzoate => 3-Methoxy-4-hydroxy-5-polyprenylbenzoate. 3,4-Dihydroxy-5-polyprenylbenzoate + S-Adenosyl-L-methionine <=> 3-Methoxy-4-hydroxy-5-polyprenylbenzoate + S-Adenosyl-L-homocysteine (R08771, EC 2.1.1.114). Catalysed by polyprenyldihydroxybenzoate methyltransferase / 3-demethylubiquinol 3-O-methyltransferase: 101220123.
4) 3-Methoxy-4-hydroxy-5-polyprenylbenzoate => 2-Polyprenyl-6-methoxyphenol. 3-Methoxy-4-hydroxy-5-polyprenylbenzoate <=> 2-Polyprenyl-6-methoxyphenol + CO2 (R08772, EC 4.1.1.130). Catalysed by 4-hydroxy-3-methoxy-5-polyprenylbenzoate decarboxylase: 101219650.
5) 2-Polyprenyl-6-methoxyphenol => 2-Methoxy-6-all-trans-polyprenyl-1,4-benzoquinol. 2-Polyprenyl-6-methoxyphenol + 2 Reduced [2Fe-2S] ferredoxin + Oxygen + 2 H+ <=> 2-Methoxy-6-all-trans-polyprenyl-1,4-benzoquinol + 2 Oxidized [2Fe-2S] ferredoxin + H2O (R13426, EC 1.14.15.46). Catalysed by 4-hydroxy-3-polyprenylbenzoate 5-hydroxylase / 2-methoxy-6-polyprenylphenol 4-hydroxylase: 101214174.
6) 2-Methoxy-6-all-trans-polyprenyl-1,4-benzoquinol => 5-Methoxy-2-methyl-3-(all-trans-polyprenyl)benzene-1,4-diol. S-Adenosyl-L-methionine + 2-Methoxy-6-all-trans-polyprenyl-1,4-benzoquinol <=> S-Adenosyl-L-homocysteine + 5-Methoxy-2-methyl-3-(all-trans-polyprenyl)benzene-1,4-diol (R09737, EC 2.1.1.201). Catalysed by 2-methoxy-6-polyprenyl-1,4-benzoquinol methylase: 101222437.
7) 5-Methoxy-2-methyl-3-(all-trans-polyprenyl)benzene-1,4-diol <=> 2-Polyprenyl-3-methyl-6-methoxy-1,4-benzoquinone. Reaction R13456. No gene is listed for this step.
8) 2-Polyprenyl-3-methyl-6-methoxy-1,4-benzoquinone => 2-Polyprenyl-3-methyl-5-hydroxy-6-methoxy-1,4-benzoquinone. Reaction R13408. No gene is listed for this step.
9) 2-Polyprenyl-3-methyl-5-hydroxy-6-methoxy-1,4-benzoquinone <=> Ubiquinone. 2-Polyprenyl-3-methyl-5-hydroxy-6-methoxy-1,4-benzoquinone + S-Adenosyl-L-methionine <=> Ubiquinone + S-Adenosyl-L-homocysteine (R08781, EC 2.1.1.64). Catalysed by polyprenyldihydroxybenzoate methyltransferase / 3-demethylubiquinol 3-O-methyltransferase: 101220123.

## Further reactions
- Phylloquinone => Phylloquinol. Phylloquinone + NADH + H+ <=> Phylloquinol + NAD+ (R03816, EC 1.6.5.2). Catalysed by NAD(P)H dehydrogenase (quinone): 101209481, 101211672, 101211762, 101214126, 101216659.
- Menaquinone => Menaquinol. Menaquinone + H+ + NADH <=> Menaquinol + NAD+ (R02964, EC 1.6.5.2). Catalysed by NAD(P)H dehydrogenase (quinone): 101209481, 101211672, 101211762, 101214126, 101216659.
- L-Tyrosine => 3-(4-Hydroxyphenyl)pyruvate. L-Tyrosine + 2-Oxoglutarate <=> 3-(4-Hydroxyphenyl)pyruvate + L-Glutamate (R00734, EC 2.6.1.5). Catalysed by tyrosine aminotransferase: 101212407, 101221092.
- 3-(4-Hydroxyphenyl)pyruvate => Homogentisate. 3-(4-Hydroxyphenyl)pyruvate + Oxygen <=> Homogentisate + CO2 (R02521, EC 1.13.11.27). Catalysed by 4-hydroxyphenylpyruvate dioxygenase: 101215051.
- 4-Coumarate => p-Coumaroyl-CoA. ATP + 4-Coumarate + CoA <=> AMP + Diphosphate + p-Coumaroyl-CoA (R01616, EC 6.2.1.12). Catalysed by 4-coumarate--CoA ligase: 101204417, 101210868, 101211791, 101213796, 101215427, 101218077, 101218121, 101218361, 101218595, 101219578, 101220141, 101220731, 101221344, 105434971.
- 2-Hexaprenyl-3-methyl-5-hydroxy-6-methoxy-1,4-benzoquinone => Ubiquinone. 2-Hexaprenyl-3-methyl-5-hydroxy-6-methoxy-1,4-benzoquinone + S-Adenosyl-L-methionine <=> Ubiquinone-6 + S-Adenosyl-L-homocysteine (R02175, EC 2.1.1.64). Catalysed by polyprenyldihydroxybenzoate methyltransferase / 3-demethylubiquinol 3-O-methyltransferase: 101220123.
- trans-Cinnamate => 4-Coumarate. trans-Cinnamate + [Reduced NADPH---hemoprotein reductase] + Oxygen <=> 4-Coumarate + [Oxidized NADPH---hemoprotein reductase] + H2O (R02253, EC 1.14.14.91). Catalysed by trans-cinnamate 4-monooxygenase: 101204747, 101205537, 101205775, 101208511, 101221846, 105434566.
- S-Adenosyl-L-methionine + 3-Demethylubiquinone-9 <=> S-Adenosyl-L-homocysteine + Ubiquinone-9 (R07235, EC 2.1.1.64). Catalysed by polyprenyldihydroxybenzoate methyltransferase / 3-demethylubiquinol 3-O-methyltransferase: 101220123.
- 2-Polyprenyl-6-methoxyphenol + Oxygen <=> 2-Polyprenyl-6-methoxy-1,4-benzoquinone + H2O (R08773, EC 1.14.13.-). Catalysed by 4-hydroxy-3-polyprenylbenzoate 5-hydroxylase / 2-methoxy-6-polyprenylphenol 4-hydroxylase: 101214174.
- 2-Polyprenyl-6-methoxy-1,4-benzoquinone + S-Adenosyl-L-methionine <=> 2-Polyprenyl-3-methyl-6-methoxy-1,4-benzoquinone + S-Adenosyl-L-homocysteine (R08774). Catalysed by 2-methoxy-6-polyprenyl-1,4-benzoquinol methylase: 101222437.

Name of this pathway: Ubiquinone and other terpenoid-quinone biosynthesis - Cucumis sativus (cucumber)
KEGG pathway csv00130
Class: Metabolism > Metabolism of cofactors and vitamins

Ubiquinone (UQ), also called coenzyme Q, and plastoquinone (PQ) are electron carriers in oxidative phosphorylation and photosynthesis, respectively. The quinoid nucleus of ubiquinone is derived from the shikimate pathway; 4-hydroxybenzoate is directly formed from chorismate in bacteria, while it can be formed from either chorismate or tyrosine in yeast. The following biosynthesis of terpenoid moiety involves reactions of prenylation, decarboxylation, and three hydroxylations alternating with three methylations. The order of these reactions are somewhat different between bacteria and yeast. Phylloquinone (vitamin K1), menaquinone (vitamin K2), and tocopherol (vitamin E) are fat-soluble vitamins. Phylloquinone is a compound present in all photosynthetic plants serving as a cofactor for photosystem I-mediated electron transport. Menaquinone is an obligatory component of the electron-transfer pathway in bacteria.

## Modules complete in this genome
- Tocopherol/tocotorienol biosynthesis, homogentisate + phytyl/geranylgeranyl-PP => tocopherol/tocotorienol (M00112)
- Phylloquinone biosynthesis, chorismate (+ phytyl-PP) => phylloquinol (M00932)
- Plastoquinone biosynthesis, homogentisate + solanesyl-PP => plastoquinol (M00933)
